A KEGG organism pathway
Organism: Canis lupus familiaris (dog) (Eukaryotes > Animals > Mammals > Carnivora)
Projected from a reference pathway through KEGG orthologs, so not all of it need apply to this organism.

[Reaction sequence 1]
(1) Dolichyl phosphate => N-Acetyl-D-glucosaminyldiphosphodolichol. UDP-N-acetyl-alpha-D-glucosamine + Dolichyl phosphate <=> UMP + N-Acetyl-D-glucosaminyldiphosphodolichol (R05969, EC 2.7.8.15). Catalysed by UDP-N-acetylglucosamine--dolichyl-phosphate N-acetylglucosaminephosphotransferase: DPAGT1 (489371).
(2) N-Acetyl-D-glucosaminyldiphosphodolichol => N,N'-Chitobiosyldiphosphodolichol. UDP-N-acetyl-D-glucosamine + N-Acetyl-D-glucosaminyldiphosphodolichol <=> UDP + N,N'-Chitobiosyldiphosphodolichol (R05970, EC 2.4.1.141). Catalysed by beta-1,4-N-acetylglucosaminyltransferase: ALG13 (481021); beta-1,4-N-acetylglucosaminyltransferase: ALG14 (612241).
(3) N,N'-Chitobiosyldiphosphodolichol => (GlcNAc)2 (Man)1 (PP-Dol)1. GDP-D-mannose + N,N'-Chitobiosyldiphosphodolichol <=> GDP + G00003 (R05972, EC 2.4.1.142). Catalysed by beta-1,4-mannosyltransferase: ALG1 (490017).
(4) (GlcNAc)2 (Man)1 (PP-Dol)1 => (GlcNAc)2 (Man)2 (PP-Dol)1. GDP-D-mannose + G00003 <=> GDP + G00004 (R05973, EC 2.4.1.132). Catalysed by alpha-1,3/alpha-1,6-mannosyltransferase: ALG2 (474780).
(5) (GlcNAc)2 (Man)2 (PP-Dol)1 => (GlcNAc)2 (Man)3 (PP-Dol)1. GDP-D-mannose + G00004 <=> GDP + G00005 (R06238, EC 2.4.1.257). Catalysed by alpha-1,3/alpha-1,6-mannosyltransferase: ALG2.
(6) (GlcNAc)2 (Man)3 (PP-Dol)1 => (GlcNAc)2 (Man)4 (PP-Dol)1. G00005 + GDP-D-mannose <=> G10526 + GDP (R06127, EC 2.4.1.131). Catalysed by alpha-1,2-mannosyltransferase: ALG11 (100682632).
(7) (GlcNAc)2 (Man)4 (PP-Dol)1 => (GlcNAc)2 (Man)5 (PP-Dol)1. G10526 + GDP-D-mannose <=> G00006 + GDP (R06128, EC 2.4.1.131). Catalysed by alpha-1,2-mannosyltransferase: ALG11.
(8) (GlcNAc)2 (Man)5 (PP-Dol)1 => (GlcNAc)2 (Man)6 (PP-Dol)1. Dolichyl phosphate D-mannose + G00006 <=> Dolichyl phosphate + G10595 (R06258, EC 2.4.1.258). Catalysed by alpha-1,3-mannosyltransferase: ALG3 (478653).
(9) (GlcNAc)2 (Man)6 (PP-Dol)1 => (GlcNAc)2 (Man)7 (PP-Dol)1. Dolichyl phosphate D-mannose + G10595 <=> Dolichyl phosphate + G10596 (R06259, EC 2.4.1.259). Catalysed by alpha-1,2-mannosyltransferase: ALG9 (609002).
(10) (GlcNAc)2 (Man)7 (PP-Dol)1 => (GlcNAc)2 (Man)8 (PP-Dol)1. Dolichyl phosphate D-mannose + G10596 <=> Dolichyl phosphate + G10597 (R06260, EC 2.4.1.260). Catalysed by alpha-1,6-mannosyltransferase: ALG12 (481196).
(11) (GlcNAc)2 (Man)8 (PP-Dol)1 => (GlcNAc)2 (Man)9 (PP-Dol)1. Dolichyl phosphate D-mannose + G10597 <=> Dolichyl phosphate + G00007 (R06261, EC 2.4.1.261). Catalysed by alpha-1,2-mannosyltransferase: ALG9.
(12) From the substrate of step 1: Dolichyl phosphate => Dolichyl beta-D-glucosyl phosphate. UDP-glucose + Dolichyl phosphate <=> UDP + Dolichyl beta-D-glucosyl phosphate (R01005, EC 2.4.1.117). Catalysed by dolichyl-phosphate beta-glucosyltransferase: ALG5 (477301).
(13) Dolichyl beta-D-glucosyl phosphate + (GlcNAc)2 (Man)9 (PP-Dol)1 => (Glc)1 (GlcNAc)2 (Man)9 (PP-Dol)1. Dolichyl D-glucosyl phosphate + G00007 <=> Dolichyl phosphate + G10598 (R06262, EC 2.4.1.267). Catalysed by alpha-1,3-glucosyltransferase: ALG6 (609974).
(14) (Glc)1 (GlcNAc)2 (Man)9 (PP-Dol)1 => (Glc)2 (GlcNAc)2 (Man)9 (PP-Dol)1. Dolichyl D-glucosyl phosphate + G10598 <=> Dolichyl phosphate + G10599 (R06263, EC 2.4.1.265). Catalysed by alpha-1,3-glucosyltransferase: ALG8 (476793).
(15) (Glc)2 (GlcNAc)2 (Man)9 (PP-Dol)1 => (Glc)3 (GlcNAc)2 (Man)9 (PP-Dol)1. Dolichyl D-glucosyl phosphate + G10599 <=> Dolichyl phosphate + G00008 (R06264, EC 2.4.1.256). Catalysed by alpha-1,2-glucosyltransferase: ALG10 (477647).

[Reaction sequence 2]
(1) (GlcNAc)3 (Man)5 (Asn)1 => (GlcNAc)3 (Man)3 (Asn)1. G00013 + 2 H2O <=> G00014 + 2 alpha-D-Mannose (R05984, EC 3.2.1.114). Catalysed by alpha-mannosidase II: MAN2A2 (488745), MAN2A1 (488878).
(2) (GlcNAc)3 (Man)3 (Asn)1 => (GlcNAc)4 (Man)3 (Asn)1. UDP-N-acetyl-D-glucosamine + G00014 <=> UDP + G00015 (R05985, EC 2.4.1.143). Catalysed by alpha-1,6-mannosyl-glycoprotein beta-1,2-N-acetylglucosaminyltransferase: MGAT2 (480312).
(3) (GlcNAc)4 (Man)3 (Asn)1 => (GlcNAc)5 (Man)3 (Asn)1. UDP-N-acetyl-D-glucosamine + G00015 <=> UDP + G00019 (R05986, EC 2.4.1.144). Catalysed by beta-1,4-mannosyl-glycoprotein beta-1,4-N-acetylglucosaminyltransferase: MGAT3 (481244).
(4) From the product of step 2: (GlcNAc)4 (Man)3 (Asn)1 => (GlcNAc)5 (Man)3 (Asn)1. UDP-N-acetyl-D-glucosamine + G00015 <=> UDP + G00020 (R05987, EC 2.4.1.145). Catalysed by alpha-1,3-mannosylglycoprotein beta-1,4-N-acetylglucosaminyltransferase A/B: MGAT4D (102153780), MGAT4A (474562), MGAT4B (481458).
(5) (GlcNAc)5 (Man)3 (Asn)1 => (GlcNAc)6 (Man)3 (Asn)1. UDP-N-acetyl-D-glucosamine + G00020 <=> UDP + G00021 (R05991, EC 2.4.1.155). Catalysed by alpha-1,3(6)-mannosylglycoprotein beta-1,6-N-acetyl-glucosaminyltransferase: MGAT5 (483895); mannosyl alpha-1,6-glycoprotein beta-1,6-N-acetyl-glucosaminyltransferase, isozyme B: MGAT5B (483337).
(6) (GlcNAc)6 (Man)3 (Asn)1 => (GlcNAc)7 (Man)3 (Asn)1. UDP-N-acetyl-D-glucosamine + G00021 <=> UDP + G00022 (R05992, EC 2.4.1.201). Catalysed by alpha-1,3-mannosylglycoprotein beta-1,4-N-acetylglucosaminyltransferase C: 100682872, MGAT4C (475418).
(7) From the product of step 2: (GlcNAc)4 (Man)3 (Asn)1 => Core fucose. GDP-L-fucose + G00015 <=> GDP + Core fucose (R05988, EC 2.4.1.68). Catalysed by glycoprotein 6-alpha-L-fucosyltransferase: FUT8 (448804).
(8) Core fucose => (Gal)2 (GlcNAc)4 (LFuc)1 (Man)3 (Asn)1. 2 UDP-D-galactose + Core fucose <=> 2 UDP + G00017 (R05989, EC 2.4.1.38). Catalysed by beta-1,4-galactosyltransferase 1: B4GALT1 (481579); beta-1,4-galactosyltransferase 2: B4GALT2 (482527); beta-1,4-galactosyltransferase 3: 476397, B4GALT3 (488650).
(9) (Gal)2 (GlcNAc)4 (LFuc)1 (Man)3 (Asn)1 => DS 3. 2 CMP-N-acetylneuraminate + G00017 <=> 2 CMP + DS 3 (R05990, EC 2.4.3.1). Catalysed by beta-galactoside alpha-2,6-sialyltransferase (sialyltransferase 1): ST6GAL1 (478668).

[Reaction sequence 3]
(1) (Glc)3 (GlcNAc)2 (Man)9 (Asn)1 => (Glc)2 (GlcNAc)2 (Man)9 (Asn)1. H2O + G00009 <=> beta-D-Glucose + G00171 (R05979, EC 3.2.1.106). Catalysed by mannosyl-oligosaccharide glucosidase: MOGS (483104).
(2) (Glc)2 (GlcNAc)2 (Man)9 (Asn)1 => (Glc)1 (GlcNAc)2 (Man)9 (Asn)1. H2O + G00171 <=> D-Glucose + G00010 (R05980, EC 3.2.1.207). Catalysed by mannosyl-oligosaccharide alpha-1,3-glucosidase: GANAB (483784).
(3) (Glc)1 (GlcNAc)2 (Man)9 (Asn)1 => (GlcNAc)2 (Man)9 (Asn)1. H2O + G00010 <=> D-Glucose + G00011 (R05981, EC 3.2.1.207). Catalysed by mannosyl-oligosaccharide alpha-1,3-glucosidase: GANAB.
(4) (GlcNAc)2 (Man)9 (Asn)1 => (GlcNAc)2 (Man)8 (Asn)1. H2O + G00011 <=> D-Mannose + G10694 (R06722, EC 3.2.1.209). Catalysed by endoplasmic reticulum Man9GlcNAc2 1,2-alpha-mannosidase: 480667.
(5) (GlcNAc)2 (Man)8 (Asn)1 => (GlcNAc)2 (Man)5 (Asn)1. G10694 + 3 H2O <=> G00012 + 3 D-Mannose (R12479, EC 3.2.1.113). Catalysed by mannosyl-oligosaccharide alpha-1,2-mannosidase: MAN1A1 (476275), MAN1C1 (478178), MAN1A2 (483141).

[Further reactions]
* (Glc)3 (GlcNAc)2 (Man)9 (PP-Dol)1 + Protein asparagine => Dolichyl diphosphate + (Glc)3 (GlcNAc)2 (Man)9 (Asn)1. Protein asparagine + G00008 <=> Dolichyl diphosphate + G00009 (R05976, EC 2.4.99.18). Catalysed by dolichyl-diphosphooligosaccharide---protein glycosyltransferase subunit 4: OST4 (100684900); dolichyl-diphosphooligosaccharide---protein glycosyltransferase: STT3B (485628), STT3A (489300); dolichyl-diphosphooligosaccharide---protein glycosyltransferase subunit 1 (ribophorin I): RPN1 (476516); dolichyl-diphosphooligosaccharide---protein glycosyltransferase subunit 2 (ribophorin II): RPN2 (477223); dolichyl-diphosphooligosaccharide---protein glycosyltransferase subunit DAD1/OST2: DAD1 (480238); dolichyl-diphosphooligosaccharide---protein glycosyltransferase subunit DDOST/WBP1: DDOST (404012); dolichyl-diphosphooligosaccharide---protein glycosyltransferase subunit MAGT1/TUSC3: TUSC3 (475608), MAGT1 (491975); oligosaccharyltransferase complex subunit OSTC: 100684247, 100688081, OSTC (477512); transmembrane protein 258: 102153475, 119872320, TMEM258 (476064); dolichyl-diphosphooligosaccharide--protein glycosyltransferase subunit KCP2: KRTCAP2 (480131).
* Dolichol => Dolichyl phosphate. CTP + Dolichol <=> CDP + Dolichyl phosphate (R01018, EC 2.7.1.108). Catalysed by dolichol kinase: DOLK (480701).
* GDP-mannose + Dolichyl phosphate => Dolichyl phosphate D-mannose. GDP-mannose + Dolichyl phosphate <=> GDP + Dolichyl phosphate D-mannose (R01009, EC 2.4.1.83). Catalysed by dolichol-phosphate mannosyltransferase: DPM1 (477264); dolichol phosphate-mannose biosynthesis regulatory protein: DPM2 (100685454); dolichol-phosphate mannosyltransferase subunit 3: DPM3 (490430).
* (GlcNAc)2 (Man)5 (Asn)1 => (GlcNAc)3 (Man)5 (Asn)1. UDP-N-acetyl-D-glucosamine + G00012 <=> UDP + G00013 (R05983, EC 2.4.1.101). Catalysed by alpha-1,3-mannosyl-glycoprotein beta-1,2-N-acetylglucosaminyltransferase: MGAT1 (491674).
* Dolichyl diphosphate => Dolichyl phosphate. Dolichyl diphosphate + H2O <=> Dolichyl phosphate + Orthophosphate (R01004, EC 3.6.1.43). Catalysed by dolichyldiphosphatase: DOLPP1 (612827).
* Polyprenol => Dolichol. Dolichol + NADP+ <=> Polyprenol + NADPH + H+ (R12299, EC 1.3.1.94). Catalysed by 3-oxo-5-alpha-steroid 4-dehydrogenase 3 / polyprenol reductase: SRD5A3 (482155).
* Polyprenol => ditrans,polycis-Polyprenal. Polyprenol + NAD+ <=> ditrans,polycis-Polyprenal + NADH + H+ (R13402, EC 1.1.1.441). Catalysed by polyprenol dehydrogenase [NAD(P)H]: DHRSX (609792).
* ditrans,polycis-Polyprenal => Dolichal. Dolichal + NADP+ <=> ditrans,polycis-Polyprenal + NADPH + H+ (R13444, EC 1.3.1.94). Catalysed by 3-oxo-5-alpha-steroid 4-dehydrogenase 3 / polyprenol reductase: SRD5A3.
* Dolichal => Dolichol. Dolichol + NADP+ <=> Dolichal + NADPH + H+ (R13403, EC 1.1.1.441). Catalysed by polyprenol dehydrogenase [NAD(P)H]: DHRSX.

[Interactions and regulation (reference wiring, genes placed by orthology)]
* 480667 [MAN1B] is linked to MAN1A1/MAN1C1/MAN1A2 (relation type not given).
* MAN1A1/MAN1C1/MAN1A2 is linked to MGAT1 (relation type not given).

[Other genes on the map]
* ST6GAL2 (481315): beta-galactoside alpha-2,6-sialyltransferase 2 isoform X2 [K00779; EC 2.4.3.1]

This pathway is N-Glycan biosynthesis - Canis lupus familiaris (dog).
KEGG pathway cfa00510
Class: Metabolism > Glycan biosynthesis and metabolism

N-glycans or asparagine-linked glycans are major constituents of glycoproteins in eukaryotes. N-glycans are covalently attached to asparagine with the consensus sequence of Asn-X-Ser/Thr by an N-glycosidic bond, GlcNAc b1- Asn. Biosynthesis of N-glycans begins on the cytoplasmic face of the ER membrane with the transferase reaction of UDP-GlcNAc and the lipid-like precursor P-Dol (dolichol phosphate) to generate GlcNAc a1- PP-Dol. After sequential addition of monosaccharides by ALG glycosyltransferases, the N-glycan precursor is attached by the OST (oligosaccharyltransferase) complex to the polypeptide chain that is being synthesized and translocated through the ER membrane. The protein-bound N-glycan precursor is subsequently trimmed, extended, and modified in the ER and Golgi by a complex series of reactions catalyzed by membrane-bound glycosidases and glycosyltransferases. N-glycans thus synthesized are classified into three types: high-mannose type, complex type, and hybrid type. Defects in N-glycan biosynthesis lead to a variety of human diseases known as congenital disorders of glycosylation.

[Modules complete in this genome]
* N-glycan precursor biosynthesis (M00055)
* N-glycosylation by oligosaccharyltransferase (M00072)
* N-glycan precursor trimming (M00073)
* N-glycan biosynthesis, complex type (M00075)
